16bestgem Fucus serratus MALE, a genome-scale metabolic model of Fucus serratus: subsystems with one or two reactions (part 6 of 12)

1. L-Glutamate:ammonia ligase (ADP-forming)
   ammonium + L-glutamate + ATP → ADP + phosphate + H+ + L-glutamine  (cytosol)
   Genes: (F_serratus_M_contig105_516_1) or (F_serratus_M_contig3_9722_1 and F_serratus_M_contig3_9726_1 and F_serratus_M_contig3_9723_1 and F_serratus_M_contig3_9725_1 and F_serratus_M_contig3_9724_1) or (F_serratus_M_contig328_10550_1 and F_serratus_M_contig911_20546_1) or (F_serratus_M_contig1049_488_1 and F_serratus_M_contig310_10038_1) or (F_serratus_M_contig3_9722_1 and F_serratus_M_contig3_9726_1 and F_serratus_M_contig3_9723_1 and F_serratus_M_contig328_10550_1 and F_serratus_M_contig3_9725_1 and F_serratus_M_contig3_9724_1 and F_serratus_M_contig911_20546_1) or (F_serratus_M_contig3_9722_1 and F_serratus_M_contig3_9723_1 and F_serratus_M_contig3_9724_1 and F_serratus_M_contig3_9725_1) or (F_serratus_M_contig1049_488_1 and F_serratus_M_contig310_10038_1 and F_serratus_M_contig310_10039_1) or (F_serratus_M_contig3_9726_1)
Subsystem: L-aspartate degradation III (anaerobic)

1. L-Glutamate:ammonia ligase (ADP-forming)
   ammonium + L-glutamate + ATP → ADP + phosphate + H+ + L-glutamine  (cytosol)
   Genes: (F_serratus_M_contig105_516_1) or (F_serratus_M_contig3_9722_1 and F_serratus_M_contig3_9726_1 and F_serratus_M_contig3_9723_1 and F_serratus_M_contig3_9725_1 and F_serratus_M_contig3_9724_1) or (F_serratus_M_contig328_10550_1 and F_serratus_M_contig911_20546_1) or (F_serratus_M_contig1049_488_1 and F_serratus_M_contig310_10038_1) or (F_serratus_M_contig3_9722_1 and F_serratus_M_contig3_9726_1 and F_serratus_M_contig3_9723_1 and F_serratus_M_contig328_10550_1 and F_serratus_M_contig3_9725_1 and F_serratus_M_contig3_9724_1 and F_serratus_M_contig911_20546_1) or (F_serratus_M_contig3_9722_1 and F_serratus_M_contig3_9723_1 and F_serratus_M_contig3_9724_1 and F_serratus_M_contig3_9725_1) or (F_serratus_M_contig1049_488_1 and F_serratus_M_contig310_10038_1 and F_serratus_M_contig310_10039_1) or (F_serratus_M_contig3_9726_1)
Subsystem: ammonia assimilation cycle III

1. L-Glutamate:ammonia ligase (ADP-forming)
   ammonium + L-glutamate + ATP → ADP + phosphate + H+ + L-glutamine  (cytosol)
   Genes: (F_serratus_M_contig105_516_1) or (F_serratus_M_contig3_9722_1 and F_serratus_M_contig3_9726_1 and F_serratus_M_contig3_9723_1 and F_serratus_M_contig3_9725_1 and F_serratus_M_contig3_9724_1) or (F_serratus_M_contig328_10550_1 and F_serratus_M_contig911_20546_1) or (F_serratus_M_contig1049_488_1 and F_serratus_M_contig310_10038_1) or (F_serratus_M_contig3_9722_1 and F_serratus_M_contig3_9726_1 and F_serratus_M_contig3_9723_1 and F_serratus_M_contig328_10550_1 and F_serratus_M_contig3_9725_1 and F_serratus_M_contig3_9724_1 and F_serratus_M_contig911_20546_1) or (F_serratus_M_contig3_9722_1 and F_serratus_M_contig3_9723_1 and F_serratus_M_contig3_9724_1 and F_serratus_M_contig3_9725_1) or (F_serratus_M_contig1049_488_1 and F_serratus_M_contig310_10038_1 and F_serratus_M_contig310_10039_1) or (F_serratus_M_contig3_9726_1)
Subsystem: L-aspartate degradation II (aerobic)

1. L-Glutamate:ammonia ligase (ADP-forming)
   ammonium + L-glutamate + ATP → ADP + phosphate + H+ + L-glutamine  (cytosol)
   Genes: (F_serratus_M_contig105_516_1) or (F_serratus_M_contig3_9722_1 and F_serratus_M_contig3_9726_1 and F_serratus_M_contig3_9723_1 and F_serratus_M_contig3_9725_1 and F_serratus_M_contig3_9724_1) or (F_serratus_M_contig328_10550_1 and F_serratus_M_contig911_20546_1) or (F_serratus_M_contig1049_488_1 and F_serratus_M_contig310_10038_1) or (F_serratus_M_contig3_9722_1 and F_serratus_M_contig3_9726_1 and F_serratus_M_contig3_9723_1 and F_serratus_M_contig328_10550_1 and F_serratus_M_contig3_9725_1 and F_serratus_M_contig3_9724_1 and F_serratus_M_contig911_20546_1) or (F_serratus_M_contig3_9722_1 and F_serratus_M_contig3_9723_1 and F_serratus_M_contig3_9724_1 and F_serratus_M_contig3_9725_1) or (F_serratus_M_contig1049_488_1 and F_serratus_M_contig310_10038_1 and F_serratus_M_contig310_10039_1) or (F_serratus_M_contig3_9726_1)
Subsystem: L-glutamine biosynthesis I

1. L-Glutamate:L-cysteine gamma-ligase (ADP-forming)
   L-glutamate + L-cysteine + ATP → γ-L-glutamyl-L-cysteine + ADP + phosphate + H+  (cytosol)
   Genes: (F_serratus_M_contig1434_3108_1) or (F_serratus_M_contig908_20490_1) or (F_serratus_M_contig908_20490_1 and F_serratus_M_contig1434_3108_1)
2. gamma-L-Glutamyl-L-cysteine:glycine ligase (ADP-forming)
   glycine + γ-L-glutamyl-L-cysteine + ATP → H+ + glutathione + ADP + phosphate  (cytosol)
   Genes: (F_serratus_M_contig949_20820_1) or (F_serratus_M_contig121_1659_1)
Subsystem: glutathione biosynthesis

1. L-Glutamate:L-cysteine gamma-ligase (ADP-forming)
   L-glutamate + L-cysteine + ATP → γ-L-glutamyl-L-cysteine + ADP + phosphate + H+  (cytosol)
   Genes: (F_serratus_M_contig1434_3108_1) or (F_serratus_M_contig908_20490_1) or (F_serratus_M_contig908_20490_1 and F_serratus_M_contig1434_3108_1)
Subsystem: homoglutathione biosynthesis

1. L-Glutamate:L-cysteine gamma-ligase (ADP-forming)
   L-glutamate + L-cysteine + ATP → γ-L-glutamyl-L-cysteine + ADP + phosphate + H+  (cytosol)
   Genes: (F_serratus_M_contig1434_3108_1) or (F_serratus_M_contig908_20490_1) or (F_serratus_M_contig908_20490_1 and F_serratus_M_contig1434_3108_1)
Subsystem: ergothioneine biosynthesis I (bacteria)

1. L-Glutamate:NADP+ oxidoreductase (deaminating)
   L-glutamate + H2O + NADP+ ⇌ ammonium + 2-oxoglutarate + NADPH + H+  (cytosol)
   Genes: (F_serratus_M_contig180_4951_1) or (F_serratus_M_contig3075_9935_1) or (F_serratus_M_contig280_9002_1) or (F_serratus_M_contig180_4951_1 and F_serratus_M_contig3075_9935_1)
Subsystem: L-glutamate biosynthesis III

1. ATP:glycerol 3-phosphotransferase
   glycerol + ATP ⇌ H+ + sn-glycerol 3-phosphate + ADP  (cytosol)
   Genes: (F_serratus_M_contig99_21200_1) or (F_serratus_M_contig78_19054_1) or (F_serratus_M_contig78_19054_1 and F_serratus_M_contig99_21200_1)
2. DL-glycerol 3-phosphate oxidase (misleading)
   an electron-transfer quinone + sn-glycerol 3-phosphate → an electron-transfer quinol + glycerone phosphate  (cytosol)
   Genes: (F_serratus_M_contig484_14463_1) or (F_serratus_M_contig22_6828_1) or (F_serratus_M_contig116_1307_1) or (F_serratus_M_contig4799_14351_1 and F_serratus_M_contig5965_16529_1)
Subsystem: glycerol degradation I

1. ATP:glycerone phosphotransferase
   dihydroxyacetone + ATP → H+ + glycerone phosphate + ADP  (cytosol)
   Genes: F_serratus_M_contig201_6053_1
Subsystem: glycerol degradation II

1. L-Arginine:glycine amidinotransferase
   L-arginine + glycine → L-ornithine + guanidinoacetate  (cytosol)
   Genes: F_serratus_M_contig978_21078_1
Subsystem: cylindrospermopsin biosynthesis

1. L-Arginine:glycine amidinotransferase
   L-arginine + glycine → L-ornithine + guanidinoacetate  (cytosol)
   Genes: F_serratus_M_contig978_21078_1
Subsystem: guadinomine B biosynthesis

1. L-Arginine:glycine amidinotransferase
   L-arginine + glycine → L-ornithine + guanidinoacetate  (cytosol)
   Genes: F_serratus_M_contig978_21078_1
2. S-Adenosyl-L-methionine:guanidinoacetate N-methyltransferase
   S-adenosyl-L-methionine + guanidinoacetate → H+ + S-adenosyl-L-homocysteine + creatine  (cytosol)
   Genes: F_serratus_M_contig1160_1331_1
Subsystem: creatine biosynthesis

1. Glycolate:NAD+ oxidoreductase
   glycolate + NAD+ ⇌ H+ + NADH + glyoxylate  (cytosol)
   Genes: (F_serratus_M_contig1757_4779_1 and F_serratus_M_contig2344_7401_1) or (F_serratus_M_contig1757_4779_1) or (F_serratus_M_contig2344_7401_1)
2. L-Malate glyoxylate-lyase (CoA-acetylating)
   acetyl-CoA + H2O + glyoxylate → H+ + (S)-malate + CoA  (cytosol)
   Genes: F_serratus_M_contig2415_7692_1
Subsystem: D-xylose degradation IV

1. Glycolate:NAD+ oxidoreductase
   glycolate + NAD+ ⇌ H+ + NADH + glyoxylate  (cytosol)
   Genes: (F_serratus_M_contig1757_4779_1 and F_serratus_M_contig2344_7401_1) or (F_serratus_M_contig1757_4779_1) or (F_serratus_M_contig2344_7401_1)
2. L-Malate glyoxylate-lyase (CoA-acetylating)
   acetyl-CoA + H2O + glyoxylate → H+ + (S)-malate + CoA  (cytosol)
   Genes: F_serratus_M_contig2415_7692_1
Subsystem: L-arabinose degradation IV

1. glycolate dehydrogenase
   an oxidized electron carrier + glycolate → a reduced two electron carrier + glyoxylate  (cytosol)
   Genes: F_serratus_M_contig2049_6227_1
2. L-Malate glyoxylate-lyase (CoA-acetylating)
   acetyl-CoA + H2O + glyoxylate → H+ + (S)-malate + CoA  (cytosol)
   Genes: F_serratus_M_contig2415_7692_1
Subsystem: glycolate and glyoxylate degradation II

1. glycolate dehydrogenase
   an oxidized electron carrier + glycolate → a reduced two electron carrier + glyoxylate  (cytosol)
   Genes: F_serratus_M_contig2049_6227_1
Subsystem: glycolate and glyoxylate degradation I

1. glycolate dehydrogenase
   an oxidized electron carrier + glycolate → a reduced two electron carrier + glyoxylate  (cytosol)
   Genes: F_serratus_M_contig2049_6227_1
Subsystem: glycolate and glyoxylate degradation III

1. GLYCPDIESTER-RXN
   a glycerophosphodiester + H2O → an alcohol + sn-glycerol 3-phosphate + H+  (cytosol)
   Genes: (F_serratus_M_contig2222_6927_1) or (F_serratus_M_contig198_5820_1) or (F_serratus_M_contig837_19751_1 and F_serratus_M_contig2222_6927_1) or (F_serratus_M_contig116_1330_1) or (F_serratus_M_contig801_19418_1 and F_serratus_M_contig503_14886_1) or (F_serratus_M_contig391_12232_1 and F_serratus_M_contig3471_11110_1) or (F_serratus_M_contig2670_8570_1) or (F_serratus_M_contig46_13920_1) or (F_serratus_M_contig1489_3345_1)
2. DL-glycerol 3-phosphate oxidase (misleading)
   an electron-transfer quinone + sn-glycerol 3-phosphate → an electron-transfer quinol + glycerone phosphate  (cytosol)
   Genes: (F_serratus_M_contig484_14463_1) or (F_serratus_M_contig22_6828_1) or (F_serratus_M_contig116_1307_1) or (F_serratus_M_contig4799_14351_1 and F_serratus_M_contig5965_16529_1)
Subsystem: glycerophosphodiester degradation

1. 5,10-Methylenetetrahydrofolate:glycine hydroxymethyltransferase
   L-serine + a tetrahydrofolate ⇌ glycine + a 5,10-methylenetetrahydrofolate + H2O  (cytosol)
   Genes: (F_serratus_M_contig12_1544_1) or (F_serratus_M_contig2415_7685_1) or (F_serratus_M_contig848_19859_1) or (F_serratus_M_contig2415_7685_1 and F_serratus_M_contig4766_14293_1 and F_serratus_M_contig2821_9095_1) or (F_serratus_M_contig4766_14293_1 and F_serratus_M_contig2821_9095_1)
Subsystem: glycine biosynthesis I

1. (R)-S-Lactoylglutathione methylglyoxal-lyase (isomerizing)
   (R)-S-lactoylglutathione ⇌ methylglyoxal + glutathione  (cytosol)
   Genes: (F_serratus_M_contig1584_3897_1) or (F_serratus_M_contig566_15987_1) or (F_serratus_M_contig180_4953_1) or (F_serratus_M_contig13_2198_1) or (F_serratus_M_contig13_2198_1 and F_serratus_M_contig180_4953_1) or (F_serratus_M_contig137_2700_1) or (F_serratus_M_contig1199_1520_1) or (F_serratus_M_contig578_16194_1)
2. S-(2-Hydroxyacyl)glutathione hydrolase
   (R)-S-lactoylglutathione + H2O → H+ + glutathione + (R)-lactate  (cytosol)
   Genes: (F_serratus_M_contig32_10337_1 and F_serratus_M_contig341_10946_1) or (F_serratus_M_contig67_17714_1) or (F_serratus_M_contig149_3353_1)
Subsystem: methylglyoxal degradation I

1. prenyltransferase
   prenyl diphosphate + 3-methylbut-3-en-1-yl diphosphate → geranyl diphosphate + diphosphate  (cytosol)
   Genes: (F_serratus_M_contig527_15311_1) or (F_serratus_M_contig275_8838_1) or (F_serratus_M_contig1689_4431_1 and F_serratus_M_contig1689_4432_1) or (F_serratus_M_contig1980_5829_1) or (F_serratus_M_contig215_6668_1) or (F_serratus_M_contig531_15384_1) or (F_serratus_M_contig1625_4138_1) or (F_serratus_M_contig707_18274_1) or (F_serratus_M_contig1588_3917_1) or (F_serratus_M_contig1105_982_1) or (F_serratus_M_contig438_13404_1) or (F_serratus_M_contig1389_2795_1) or (F_serratus_M_contig66_17568_1) or (F_serratus_M_contig1346_2576_1 and F_serratus_M_contig104_423_1) or (F_serratus_M_contig230_7245_1) or (F_serratus_M_contig385_12086_1) or (F_serratus_M_contig46_13913_1) or (F_serratus_M_contig292_9450_1) or (F_serratus_M_contig230_7245_1 and F_serratus_M_contig66_17568_1) or (F_serratus_M_contig848_19871_1) or (F_serratus_M_contig1247_1869_1) or (F_serratus_M_contig790_19187_1) or (F_serratus_M_contig1407_2929_1) or (F_serratus_M_contig3075_9932_1) or (F_serratus_M_contig35_11197_1) or (F_serratus_M_contig185_5227_1) or (F_serratus_M_contig95_20846_1) or (F_serratus_M_contig20_5992_1)
Subsystem: geranyl diphosphate biosynthesis

1. prenyltransferase
   prenyl diphosphate + 3-methylbut-3-en-1-yl diphosphate → geranyl diphosphate + diphosphate  (cytosol)
   Genes: (F_serratus_M_contig527_15311_1) or (F_serratus_M_contig275_8838_1) or (F_serratus_M_contig1689_4431_1 and F_serratus_M_contig1689_4432_1) or (F_serratus_M_contig1980_5829_1) or (F_serratus_M_contig215_6668_1) or (F_serratus_M_contig531_15384_1) or (F_serratus_M_contig1625_4138_1) or (F_serratus_M_contig707_18274_1) or (F_serratus_M_contig1588_3917_1) or (F_serratus_M_contig1105_982_1) or (F_serratus_M_contig438_13404_1) or (F_serratus_M_contig1389_2795_1) or (F_serratus_M_contig66_17568_1) or (F_serratus_M_contig1346_2576_1 and F_serratus_M_contig104_423_1) or (F_serratus_M_contig230_7245_1) or (F_serratus_M_contig385_12086_1) or (F_serratus_M_contig46_13913_1) or (F_serratus_M_contig292_9450_1) or (F_serratus_M_contig230_7245_1 and F_serratus_M_contig66_17568_1) or (F_serratus_M_contig848_19871_1) or (F_serratus_M_contig1247_1869_1) or (F_serratus_M_contig790_19187_1) or (F_serratus_M_contig1407_2929_1) or (F_serratus_M_contig3075_9932_1) or (F_serratus_M_contig35_11197_1) or (F_serratus_M_contig185_5227_1) or (F_serratus_M_contig95_20846_1) or (F_serratus_M_contig20_5992_1)
Subsystem: viridicatumtoxin biosynthesis

1. Isopentenyl-diphosphate delta3-delta2-isomerase
   3-methylbut-3-en-1-yl diphosphate ⇌ prenyl diphosphate  (cytosol)
   Genes: (F_serratus_M_contig46_13913_1) or (F_serratus_M_contig607_16778_1) or (F_serratus_M_contig80_19392_1 and F_serratus_M_contig734_18571_1)
2. prenyltransferase
   prenyl diphosphate + 3-methylbut-3-en-1-yl diphosphate → geranyl diphosphate + diphosphate  (cytosol)
   Genes: (F_serratus_M_contig527_15311_1) or (F_serratus_M_contig275_8838_1) or (F_serratus_M_contig1689_4431_1 and F_serratus_M_contig1689_4432_1) or (F_serratus_M_contig1980_5829_1) or (F_serratus_M_contig215_6668_1) or (F_serratus_M_contig531_15384_1) or (F_serratus_M_contig1625_4138_1) or (F_serratus_M_contig707_18274_1) or (F_serratus_M_contig1588_3917_1) or (F_serratus_M_contig1105_982_1) or (F_serratus_M_contig438_13404_1) or (F_serratus_M_contig1389_2795_1) or (F_serratus_M_contig66_17568_1) or (F_serratus_M_contig1346_2576_1 and F_serratus_M_contig104_423_1) or (F_serratus_M_contig230_7245_1) or (F_serratus_M_contig385_12086_1) or (F_serratus_M_contig46_13913_1) or (F_serratus_M_contig292_9450_1) or (F_serratus_M_contig230_7245_1 and F_serratus_M_contig66_17568_1) or (F_serratus_M_contig848_19871_1) or (F_serratus_M_contig1247_1869_1) or (F_serratus_M_contig790_19187_1) or (F_serratus_M_contig1407_2929_1) or (F_serratus_M_contig3075_9932_1) or (F_serratus_M_contig35_11197_1) or (F_serratus_M_contig185_5227_1) or (F_serratus_M_contig95_20846_1) or (F_serratus_M_contig20_5992_1)
Subsystem: mono-trans, poly-cis decaprenyl phosphate biosynthesis

1. prenyltransferase
   prenyl diphosphate + 3-methylbut-3-en-1-yl diphosphate → geranyl diphosphate + diphosphate  (cytosol)
   Genes: (F_serratus_M_contig527_15311_1) or (F_serratus_M_contig275_8838_1) or (F_serratus_M_contig1689_4431_1 and F_serratus_M_contig1689_4432_1) or (F_serratus_M_contig1980_5829_1) or (F_serratus_M_contig215_6668_1) or (F_serratus_M_contig531_15384_1) or (F_serratus_M_contig1625_4138_1) or (F_serratus_M_contig707_18274_1) or (F_serratus_M_contig1588_3917_1) or (F_serratus_M_contig1105_982_1) or (F_serratus_M_contig438_13404_1) or (F_serratus_M_contig1389_2795_1) or (F_serratus_M_contig66_17568_1) or (F_serratus_M_contig1346_2576_1 and F_serratus_M_contig104_423_1) or (F_serratus_M_contig230_7245_1) or (F_serratus_M_contig385_12086_1) or (F_serratus_M_contig46_13913_1) or (F_serratus_M_contig292_9450_1) or (F_serratus_M_contig230_7245_1 and F_serratus_M_contig66_17568_1) or (F_serratus_M_contig848_19871_1) or (F_serratus_M_contig1247_1869_1) or (F_serratus_M_contig790_19187_1) or (F_serratus_M_contig1407_2929_1) or (F_serratus_M_contig3075_9932_1) or (F_serratus_M_contig35_11197_1) or (F_serratus_M_contig185_5227_1) or (F_serratus_M_contig95_20846_1) or (F_serratus_M_contig20_5992_1)
Subsystem: linalool biosynthesis I

1. prenyltransferase
   prenyl diphosphate + 3-methylbut-3-en-1-yl diphosphate → geranyl diphosphate + diphosphate  (cytosol)
   Genes: (F_serratus_M_contig527_15311_1) or (F_serratus_M_contig275_8838_1) or (F_serratus_M_contig1689_4431_1 and F_serratus_M_contig1689_4432_1) or (F_serratus_M_contig1980_5829_1) or (F_serratus_M_contig215_6668_1) or (F_serratus_M_contig531_15384_1) or (F_serratus_M_contig1625_4138_1) or (F_serratus_M_contig707_18274_1) or (F_serratus_M_contig1588_3917_1) or (F_serratus_M_contig1105_982_1) or (F_serratus_M_contig438_13404_1) or (F_serratus_M_contig1389_2795_1) or (F_serratus_M_contig66_17568_1) or (F_serratus_M_contig1346_2576_1 and F_serratus_M_contig104_423_1) or (F_serratus_M_contig230_7245_1) or (F_serratus_M_contig385_12086_1) or (F_serratus_M_contig46_13913_1) or (F_serratus_M_contig292_9450_1) or (F_serratus_M_contig230_7245_1 and F_serratus_M_contig66_17568_1) or (F_serratus_M_contig848_19871_1) or (F_serratus_M_contig1247_1869_1) or (F_serratus_M_contig790_19187_1) or (F_serratus_M_contig1407_2929_1) or (F_serratus_M_contig3075_9932_1) or (F_serratus_M_contig35_11197_1) or (F_serratus_M_contig185_5227_1) or (F_serratus_M_contig95_20846_1) or (F_serratus_M_contig20_5992_1)
Subsystem: ipsdienol biosynthesis

1. prenyltransferase
   prenyl diphosphate + 3-methylbut-3-en-1-yl diphosphate → geranyl diphosphate + diphosphate  (cytosol)
   Genes: (F_serratus_M_contig527_15311_1) or (F_serratus_M_contig275_8838_1) or (F_serratus_M_contig1689_4431_1 and F_serratus_M_contig1689_4432_1) or (F_serratus_M_contig1980_5829_1) or (F_serratus_M_contig215_6668_1) or (F_serratus_M_contig531_15384_1) or (F_serratus_M_contig1625_4138_1) or (F_serratus_M_contig707_18274_1) or (F_serratus_M_contig1588_3917_1) or (F_serratus_M_contig1105_982_1) or (F_serratus_M_contig438_13404_1) or (F_serratus_M_contig1389_2795_1) or (F_serratus_M_contig66_17568_1) or (F_serratus_M_contig1346_2576_1 and F_serratus_M_contig104_423_1) or (F_serratus_M_contig230_7245_1) or (F_serratus_M_contig385_12086_1) or (F_serratus_M_contig46_13913_1) or (F_serratus_M_contig292_9450_1) or (F_serratus_M_contig230_7245_1 and F_serratus_M_contig66_17568_1) or (F_serratus_M_contig848_19871_1) or (F_serratus_M_contig1247_1869_1) or (F_serratus_M_contig790_19187_1) or (F_serratus_M_contig1407_2929_1) or (F_serratus_M_contig3075_9932_1) or (F_serratus_M_contig35_11197_1) or (F_serratus_M_contig185_5227_1) or (F_serratus_M_contig95_20846_1) or (F_serratus_M_contig20_5992_1)
Subsystem: (3S)-linalool biosynthesis

1. prenyltransferase
   prenyl diphosphate + 3-methylbut-3-en-1-yl diphosphate → geranyl diphosphate + diphosphate  (cytosol)
   Genes: (F_serratus_M_contig527_15311_1) or (F_serratus_M_contig275_8838_1) or (F_serratus_M_contig1689_4431_1 and F_serratus_M_contig1689_4432_1) or (F_serratus_M_contig1980_5829_1) or (F_serratus_M_contig215_6668_1) or (F_serratus_M_contig531_15384_1) or (F_serratus_M_contig1625_4138_1) or (F_serratus_M_contig707_18274_1) or (F_serratus_M_contig1588_3917_1) or (F_serratus_M_contig1105_982_1) or (F_serratus_M_contig438_13404_1) or (F_serratus_M_contig1389_2795_1) or (F_serratus_M_contig66_17568_1) or (F_serratus_M_contig1346_2576_1 and F_serratus_M_contig104_423_1) or (F_serratus_M_contig230_7245_1) or (F_serratus_M_contig385_12086_1) or (F_serratus_M_contig46_13913_1) or (F_serratus_M_contig292_9450_1) or (F_serratus_M_contig230_7245_1 and F_serratus_M_contig66_17568_1) or (F_serratus_M_contig848_19871_1) or (F_serratus_M_contig1247_1869_1) or (F_serratus_M_contig790_19187_1) or (F_serratus_M_contig1407_2929_1) or (F_serratus_M_contig3075_9932_1) or (F_serratus_M_contig35_11197_1) or (F_serratus_M_contig185_5227_1) or (F_serratus_M_contig95_20846_1) or (F_serratus_M_contig20_5992_1)
Subsystem: (3R)-linalool biosynthesis

1. GTP 7,8-8,9-dihydrolase
   GTP + H2O → H+ + formate + 7,8-dihydroneopterin 3'-triphosphate  (cytosol)
   Genes: F_serratus_M_contig402_12499_1
Subsystem: preQ0 biosynthesis

1. GTP 7,8-8,9-dihydrolase
   GTP + H2O → H+ + formate + 7,8-dihydroneopterin 3'-triphosphate  (cytosol)
   Genes: F_serratus_M_contig402_12499_1
Subsystem: tetrahydromonapterin biosynthesis

1. 4-Guanidinobutanamide amidohydrolase
   4-guanidinobutyramide + H2O → ammonium + 4-guanidinobutanoate  (cytosol)
   Genes: (F_serratus_M_contig80_19402_1) or (F_serratus_M_contig7_18131_1) or (F_serratus_M_contig2612_8409_1 and F_serratus_M_contig2612_8410_1 and F_serratus_M_contig1548_3707_1) or (F_serratus_M_contig431_13240_1)
Subsystem: L-arginine degradation X (arginine monooxygenase pathway)

1. guanosine hydrolase
   guanosine + H2O → guanine + D-ribofuranose  (cytosol)
   Genes: (F_serratus_M_contig84_19774_1) or (F_serratus_M_contig204_6206_1) or (F_serratus_M_contig408_12612_1)
2. GMP:pyrophosphate phosphoribosyltransferase
   guanine + 5-phospho-α-D-ribose 1-diphosphate → GMP + diphosphate  (cytosol)
   Genes: F_serratus_M_contig416_12845_1
Subsystem: guanine and guanosine salvage II

1. GMP:pyrophosphate phosphoribosyltransferase
   guanine + 5-phospho-α-D-ribose 1-diphosphate → GMP + diphosphate  (cytosol)
   Genes: F_serratus_M_contig416_12845_1
Subsystem: guanine and guanosine salvage

1. 2-Amino-4-hydroxy-6-(D-erythro-1,2,3-trihydroxypropyl)-7,8-
   D-erythro-7,8-dihydroneopterin → glycolaldehyde + 6-(hydroxymethyl)-7,8-dihydropterin  (cytosol)
   Genes: F_serratus_M_contig8_19312_1
2. ATP:2-amino-4-hydroxy-6-hydroxymethyl-7,8-dihydropteridine
   6-(hydroxymethyl)-7,8-dihydropterin + ATP → H+ + (7,8-dihydropterin-6-yl)methyl diphosphate + AMP  (cytosol)
   Genes: F_serratus_M_contig8_19312_1
Subsystem: 6-hydroxymethyl-dihydropterin diphosphate biosynthesis II (Methanocaldococcus)

1. 2-Amino-4-hydroxy-6-(D-erythro-1,2,3-trihydroxypropyl)-7,8-
   D-erythro-7,8-dihydroneopterin → glycolaldehyde + 6-(hydroxymethyl)-7,8-dihydropterin  (cytosol)
   Genes: F_serratus_M_contig8_19312_1
2. RXN-15733
   6-[1-hydroxyethyl]-7-methyl-7,8-dihydropterin + ATP → AMP + [1-(2-amino-7-methyl-4-oxo-7,8-dihydro-3H-pteridin-6-yl)]ethyl diphosphate + H+  (cytosol)
   Genes: F_serratus_M_contig8_19312_1
Subsystem: tetrahydromethanopterin biosynthesis

1. ATP:2-amino-4-hydroxy-6-hydroxymethyl-7,8-dihydropteridine
   6-(hydroxymethyl)-7,8-dihydropterin + ATP → H+ + (7,8-dihydropterin-6-yl)methyl diphosphate + AMP  (cytosol)
   Genes: F_serratus_M_contig8_19312_1
Subsystem: 6-hydroxymethyl-dihydropterin diphosphate biosynthesis V (Pyrococcus)

1. 2-Amino-4-hydroxy-6-hydroxymethyl-7,8-dihydropteridine-
   (7,8-dihydropterin-6-yl)methyl diphosphate + 4-aminobenzoate → 7,8-dihydropteroate + diphosphate  (cytosol)
   Genes: F_serratus_M_contig8_19312_1
2. RXN2DNV-43
   L-glutamate + tetrahydropteroate + ATP → 5,6,7,8-tetrahydrofolate + phosphate + ADP + H+  (cytosol)
   Genes: (F_serratus_M_contig248_7905_1 and F_serratus_M_contig551_15762_1 and F_serratus_M_contig1934_5603_1 and F_serratus_M_contig386_12096_1 and F_serratus_M_contig2070_6364_1 and F_serratus_M_contig162_4116_1 and F_serratus_M_contig3830_12032_1 and F_serratus_M_contig956_20900_1 and F_serratus_M_contig3830_12034_1 and F_serratus_M_contig3044_9877_1 and F_serratus_M_contig3830_12033_1 and F_serratus_M_contig2208_6870_1) or (F_serratus_M_contig431_13242_1) or (F_serratus_M_contig3830_12034_1 and F_serratus_M_contig162_4116_1) or (F_serratus_M_contig248_7905_1 and F_serratus_M_contig551_15762_1 and F_serratus_M_contig1934_5603_1 and F_serratus_M_contig386_12096_1 and F_serratus_M_contig2070_6364_1 and F_serratus_M_contig3830_12032_1 and F_serratus_M_contig956_20900_1 and F_serratus_M_contig3044_9877_1 and F_serratus_M_contig3830_12033_1 and F_serratus_M_contig2208_6870_1) or (F_serratus_M_contig2366_7501_1) or (F_serratus_M_contig162_4116_1) or (F_serratus_M_contig2861_9200_1)
Subsystem: tetrahydrofolate biosynthesis II

1. heme o biosynthesis
   protoheme + (2E,6E)-farnesyl diphosphate + H2O → ferroheme o + diphosphate  (cytosol)
   Genes: F_serratus_M_contig1389_2795_1
Subsystem: heme a biosynthesis

1. holo-[acyl-carrier-protein] synthase
   all apo-acyl carrier proteins + CoA → adenosine 3',5'-bisphosphate + all holo-acyl carrier proteins + H+  (cytosol)
   Genes: (F_serratus_M_contig268_8608_1) or (F_serratus_M_contig1259_1932_1)
Subsystem: acyl carrier protein activation

1. holo-[acyl-carrier-protein] synthase
   all apo-acyl carrier proteins + CoA → adenosine 3',5'-bisphosphate + all holo-acyl carrier proteins + H+  (cytosol)
   Genes: (F_serratus_M_contig268_8608_1) or (F_serratus_M_contig1259_1932_1)
Subsystem: acyl carrier protein metabolism

1. cytochrome c heme-lyase
   protoheme + an apo-[c-type cytochrome] with reduced L-cysteine residues → a c-type cytochrome  (cytosol)
   Genes: (F_serratus_M_contig191_5498_1 and F_serratus_M_contig3361_10771_1) or (F_serratus_M_contig531_15383_1) or (F_serratus_M_contig191_5498_1)
Subsystem: cytochrome c biogenesis (system III type)

1. cytochrome c heme-lyase
   protoheme + an apo-[c-type cytochrome] with reduced L-cysteine residues → a c-type cytochrome  (cytosol)
   Genes: (F_serratus_M_contig191_5498_1 and F_serratus_M_contig3361_10771_1) or (F_serratus_M_contig531_15383_1) or (F_serratus_M_contig191_5498_1)
Subsystem: cytochrome c biogenesis (system II type)

1. Homoisocitrate hydro-lyase
   cis-homoaconitate + H2O → (1R,2S)-homoisocitrate  (cytosol)
   Genes: (F_serratus_M_contig4_12403_1) or (F_serratus_M_contig93_20695_1)
Subsystem: coenzyme B biosynthesis

1. 5-methyltetrahydropteroyltri-L-glutamate:L-homocysteine S-methyltransferase
   5-methyltetrahydropteroyl tri-L-glutamate + L-homocysteine → tetrahydropteroyl tri-L-glutamate + L-methionine  (cytosol)
   Genes: (F_serratus_M_contig1837_5165_1) or (F_serratus_M_contig326_10472_1 and F_serratus_M_contig6186_16981_1)
2. 5-Methyltetrahydrofolate:L-homocysteine S-methyltransferase
   a 5-methyltetrahydrofolate + L-homocysteine → L-methionine + a tetrahydrofolate  (cytosol)
   Genes: (F_serratus_M_contig326_10472_1 and F_serratus_M_contig6186_16981_1) or (F_serratus_M_contig1837_5165_1)
Subsystem: L-methionine biosynthesis III

1. ATP:L-homoserine O-phosphotransferase
   L-homoserine + ATP → O-phospho-L-homoserine + ADP + H+  (cytosol)
   Genes: (F_serratus_M_contig252_8066_1) or (F_serratus_M_contig348_11148_1)
2. O-Phospho-L-homoserine phospho-lyase (adding water)
   O-phospho-L-homoserine + H2O → phosphate + L-threonine  (cytosol)
   Genes: F_serratus_M_contig1056_576_1
Subsystem: L-threonine biosynthesis

1. 4-Hydroxymandelonitrile hydroxybenzaldehyde-lyase
   (S)-4-hydroxymandelonitrile → 4-hydroxybenzaldehyde + hydrogen cyanide  (cytosol)
   Genes: F_serratus_M_contig341_10951_1
Subsystem: dhurrin degradation

1. (S)-3-Hydroxy-3-methylglutaryl-CoA acetoacetate-lyase
   (S)-3-hydroxy-3-methylglutaryl-CoA → acetoacetate + acetyl-CoA  (cytosol)
   Genes: (F_serratus_M_contig149_3365_1) or (F_serratus_M_contig6_16591_1)
Subsystem: mevalonate degradation

1. (S)-3-Hydroxy-3-methylglutaryl-CoA acetoacetyl-CoA-lyase
   acetoacetyl-CoA + H2O + acetyl-CoA ⇌ H+ + CoA + (S)-3-hydroxy-3-methylglutaryl-CoA  (cytosol)
   Genes: (F_serratus_M_contig16_3969_1) or (F_serratus_M_contig99_21194_1) or (F_serratus_M_contig68_17818_1) or (F_serratus_M_contig161_4052_1) or (F_serratus_M_contig16_3969_1 and F_serratus_M_contig99_21194_1)
2. (S)-3-Hydroxy-3-methylglutaryl-CoA hydro-lyase
   (S)-3-hydroxy-3-methylglutaryl-CoA ⇌ H2O + 3-methylglutaconyl-CoA  (cytosol)
   Genes: (F_serratus_M_contig202_6097_1) or (F_serratus_M_contig191_5487_1) or (F_serratus_M_contig1699_4491_1)
Subsystem: ferrichrome A biosynthesis

1. hydroxypyruvate reductase
   D-glycerate + NAD(P)+ ⇌ hydroxypyruvate + NAD(P)H + H+  (cytosol)
   Genes: (F_serratus_M_contig150_3487_1) or (F_serratus_M_contig46_13896_1) or (F_serratus_M_contig825_19647_1)
Subsystem: L-serine biosynthesis II

1. Chorismate hydroxymutase
   chorismate ⇌ isochorismate  (cytosol)
   Genes: (F_serratus_M_contig20_5985_1 and F_serratus_M_contig20_5984_1) or (F_serratus_M_contig20_5985_1) or (F_serratus_M_contig20_5984_1) or (F_serratus_M_contig163_4190_1) or (F_serratus_M_contig1398_2855_1 and F_serratus_M_contig4338_13310_1)
Subsystem: 2,3-dihydroxybenzoate biosynthesis

1. Chorismate hydroxymutase
   chorismate ⇌ isochorismate  (cytosol)
   Genes: (F_serratus_M_contig20_5985_1 and F_serratus_M_contig20_5984_1) or (F_serratus_M_contig20_5985_1) or (F_serratus_M_contig20_5984_1) or (F_serratus_M_contig163_4190_1) or (F_serratus_M_contig1398_2855_1 and F_serratus_M_contig4338_13310_1)
Subsystem: salicylate biosynthesis I

1. Chorismate hydroxymutase
   chorismate ⇌ isochorismate  (cytosol)
   Genes: (F_serratus_M_contig20_5985_1 and F_serratus_M_contig20_5984_1) or (F_serratus_M_contig20_5985_1) or (F_serratus_M_contig20_5984_1) or (F_serratus_M_contig163_4190_1) or (F_serratus_M_contig1398_2855_1 and F_serratus_M_contig4338_13310_1)
Subsystem: salicylate biosynthesis II

1. 2-dehydro-3-deoxy-D-gluconate-6-phosphate
   2-dehydro-3-deoxy-D-gluconate 6-phosphate → D-glyceraldehyde 3-phosphate + pyruvate  (cytosol)
   Genes: F_serratus_M_contig3253_10457_1 and F_serratus_M_contig184_5176_1
Subsystem: 3,6-anhydro-alpha-L-galactopyranose degradation

1. 2-dehydro-3-deoxy-D-gluconate-6-phosphate
   2-dehydro-3-deoxy-D-gluconate 6-phosphate → D-glyceraldehyde 3-phosphate + pyruvate  (cytosol)
   Genes: F_serratus_M_contig3253_10457_1 and F_serratus_M_contig184_5176_1
Subsystem: 4-deoxy-L-threo-hex-4-enopyranuronate degradation

1. 2-dehydro-3-deoxy-D-gluconate-6-phosphate
   2-dehydro-3-deoxy-D-gluconate 6-phosphate → D-glyceraldehyde 3-phosphate + pyruvate  (cytosol)
   Genes: F_serratus_M_contig3253_10457_1 and F_serratus_M_contig184_5176_1
Subsystem: Entner-Doudoroff shunt

1. 2-dehydro-3-deoxy-D-gluconate-6-phosphate
   2-dehydro-3-deoxy-D-gluconate 6-phosphate → D-glyceraldehyde 3-phosphate + pyruvate  (cytosol)
   Genes: F_serratus_M_contig3253_10457_1 and F_serratus_M_contig184_5176_1
Subsystem: D-glucosaminate degradation

1. 2-dehydro-3-deoxy-D-gluconate-6-phosphate
   2-dehydro-3-deoxy-D-gluconate 6-phosphate → D-glyceraldehyde 3-phosphate + pyruvate  (cytosol)
   Genes: F_serratus_M_contig3253_10457_1 and F_serratus_M_contig184_5176_1
Subsystem: D-galacturonate degradation I

1. 2-dehydro-3-deoxy-D-gluconate-6-phosphate
   2-dehydro-3-deoxy-D-gluconate 6-phosphate → D-glyceraldehyde 3-phosphate + pyruvate  (cytosol)
   Genes: F_serratus_M_contig3253_10457_1 and F_serratus_M_contig184_5176_1
Subsystem: D-fructuronate degradation

1. Kynurenine 3-monooxygenase
   L-kynurenine + dioxygen + NADPH + H+ → NADP+ + 3-hydroxy-L-kynurenine + H2O  (cytosol)
   Genes: (F_serratus_M_contig995_21242_1) or (F_serratus_M_contig2452_7804_1 and F_serratus_M_contig4269_13097_1) or (F_serratus_M_contig139_2819_1) or (F_serratus_M_contig1527_3598_1) or (F_serratus_M_contig3252_10454_1 and F_serratus_M_contig5374_15484_1 and F_serratus_M_contig849_19886_1) or (F_serratus_M_contig1953_5712_1 and F_serratus_M_contig3635_11587_1) or (F_serratus_M_contig849_19885_1) or (F_serratus_M_contig849_19886_1) or (F_serratus_M_contig3252_10454_1 and F_serratus_M_contig5374_15484_1)
2. D-tryptophan:oxygen 2,3-oxidoreductase (decyclizing)
   L-tryptophan + dioxygen → N-Formyl-L-kynurenine  (cytosol)
   Genes: F_serratus_M_contig793_19230_1
Subsystem: 3-hydroxy-4-methyl-anthranilate biosynthesis I

1. Kynurenine 3-monooxygenase
   L-kynurenine + dioxygen + NADPH + H+ → NADP+ + 3-hydroxy-L-kynurenine + H2O  (cytosol)
   Genes: (F_serratus_M_contig995_21242_1) or (F_serratus_M_contig2452_7804_1 and F_serratus_M_contig4269_13097_1) or (F_serratus_M_contig139_2819_1) or (F_serratus_M_contig1527_3598_1) or (F_serratus_M_contig3252_10454_1 and F_serratus_M_contig5374_15484_1 and F_serratus_M_contig849_19886_1) or (F_serratus_M_contig1953_5712_1 and F_serratus_M_contig3635_11587_1) or (F_serratus_M_contig849_19885_1) or (F_serratus_M_contig849_19886_1) or (F_serratus_M_contig3252_10454_1 and F_serratus_M_contig5374_15484_1)
2. D-tryptophan:oxygen 2,3-oxidoreductase (decyclizing)
   L-tryptophan + dioxygen → N-Formyl-L-kynurenine  (cytosol)
   Genes: F_serratus_M_contig793_19230_1
Subsystem: L-tryptophan degradation to 2-amino-3-carboxymuconate semialdehyde

1. Kynurenine 3-monooxygenase
   L-kynurenine + dioxygen + NADPH + H+ → NADP+ + 3-hydroxy-L-kynurenine + H2O  (cytosol)
   Genes: (F_serratus_M_contig995_21242_1) or (F_serratus_M_contig2452_7804_1 and F_serratus_M_contig4269_13097_1) or (F_serratus_M_contig139_2819_1) or (F_serratus_M_contig1527_3598_1) or (F_serratus_M_contig3252_10454_1 and F_serratus_M_contig5374_15484_1 and F_serratus_M_contig849_19886_1) or (F_serratus_M_contig1953_5712_1 and F_serratus_M_contig3635_11587_1) or (F_serratus_M_contig849_19885_1) or (F_serratus_M_contig849_19886_1) or (F_serratus_M_contig3252_10454_1 and F_serratus_M_contig5374_15484_1)
2. D-tryptophan:oxygen 2,3-oxidoreductase (decyclizing)
   L-tryptophan + dioxygen → N-Formyl-L-kynurenine  (cytosol)
   Genes: F_serratus_M_contig793_19230_1
Subsystem: 3-hydroxy-4-methyl-anthranilate biosynthesis II

1. D-fructose-6-phosphate amidotransferase
   β-D-fructofuranose 6-phosphate + L-glutamine ⇌ D-glucosamine 6-phosphate + L-glutamate  (cytosol)
   Genes: (F_serratus_M_contig272_8754_1 and F_serratus_M_contig3473_11114_1 and F_serratus_M_contig875_20113_1 and F_serratus_M_contig5895_16418_1 and F_serratus_M_contig3819_12010_1 and F_serratus_M_contig4581_13852_1 and F_serratus_M_contig837_19744_1) or (F_serratus_M_contig950_20866_1) or (F_serratus_M_contig299_9655_1) or (F_serratus_M_contig875_20113_1) or (F_serratus_M_contig837_19744_1) or (F_serratus_M_contig234_7391_1 and F_serratus_M_contig950_20866_1) or (F_serratus_M_contig272_8754_1 and F_serratus_M_contig3473_11114_1 and F_serratus_M_contig5895_16418_1 and F_serratus_M_contig3819_12010_1 and F_serratus_M_contig4581_13852_1)
Subsystem: CMP-legionaminate biosynthesis I

1. (S)-lactate:ferricytochrome-c 2-oxidoreductase
   (S)-lactate + 2 an oxidized c-type cytochrome → pyruvate + 2 a reduced c-type cytochrome + 2 H+  (cytosol)
   Genes: (F_serratus_M_contig550_15727_1) or (F_serratus_M_contig281_9064_1)
Subsystem: methylglyoxal degradation V

1. Xylitol:NADP+ 4-oxidoreductase (L-xylulose-forming)
   xylitol + NADP+ ⇌ L-xylulose + NADPH + H+  (cytosol)
   Genes: (F_serratus_M_contig1240_1845_1) or (F_serratus_M_contig2471_7868_1 and F_serratus_M_contig3050_9885_1) or (F_serratus_M_contig59_16423_1) or (F_serratus_M_contig2471_7868_1 and F_serratus_M_contig1240_1845_1 and F_serratus_M_contig3050_9885_1)
Subsystem: L-arabinose degradation II

1. (S)-2,3-Epoxysqualene mutase (cyclizing, lanosterol-forming)
   (3S)-2,3-epoxy-2,3-dihydrosqualene → lanosterol  (cytosol)
   Genes: F_serratus_M_contig12_1564_1
Subsystem: lanosterol biosynthesis

1. Linoleate:oxygen 13-oxidoreductase
   dioxygen + linoleate → (13S)-HPODE  (cytosol)
   Genes: (F_serratus_M_contig99_21197_1) or (F_serratus_M_contig431_13246_1) or (F_serratus_M_contig99_21198_1) or (F_serratus_M_contig1103_975_1)
Subsystem: divinyl ether biosynthesis II

1. Linoleate:oxygen 13-oxidoreductase
   dioxygen + linoleate → (13S)-HPODE  (cytosol)
   Genes: (F_serratus_M_contig99_21197_1) or (F_serratus_M_contig431_13246_1) or (F_serratus_M_contig99_21198_1) or (F_serratus_M_contig1103_975_1)
2. rxn07659
   dioxygen + α-linolenate → 13(S)-HPOTE  (cytosol)
   Genes: (F_serratus_M_contig431_13246_1) or (F_serratus_M_contig99_21197_1) or (F_serratus_M_contig99_21198_1) or (F_serratus_M_contig1103_975_1)
Subsystem: traumatin and (Z)-3-hexen-1-yl acetate biosynthesis

1. malonyl-ACP:[acyl-carrier-protein] transferase
   malonyl-CoA + a soluble [acyl-carrier protein] → CoA + a malonyl-[acp]  (cytosol)
   Genes: F_serratus_M_contig116_1320_1
Subsystem: fatty acid biosynthesis (plant mitochondria)

1. malonyl-ACP:[acyl-carrier-protein] transferase
   malonyl-CoA + a soluble [acyl-carrier protein] → CoA + a malonyl-[acp]  (cytosol)
   Genes: F_serratus_M_contig116_1320_1
Subsystem: mupirocin biosynthesis

1. Malonyl-CoA carboxy-lyase
   H+ + malonyl-CoA → CO2 + acetyl-CoA  (cytosol)
   Genes: (F_serratus_M_contig99_21197_1) or (F_serratus_M_contig903_20452_1) or (F_serratus_M_contig99_21197_1 and F_serratus_M_contig99_21198_1) or (F_serratus_M_contig99_21198_1)
Subsystem: tetracenomycin C biosynthesis

1. L-Malate glyoxylate-lyase (CoA-acetylating)
   acetyl-CoA + H2O + glyoxylate → H+ + (S)-malate + CoA  (cytosol)
   Genes: F_serratus_M_contig2415_7692_1
2. (R)-2-Methyl-3-oxopropanoyl-CoA CoA-carbonylmutase
   (R)-methylmalonyl-CoA ⇌ succinyl-CoA  (cytosol)
   Genes: (F_serratus_M_contig187_5343_1) or (F_serratus_M_contig694_18042_1) or (F_serratus_M_contig170_4532_1) or (F_serratus_M_contig606_16756_1) or (F_serratus_M_contig773_18993_1) or (F_serratus_M_contig607_16771_1) or (F_serratus_M_contig1248_1880_1) or (F_serratus_M_contig544_15613_1) or (F_serratus_M_contig820_19615_1)
Subsystem: crotonyl-CoA/ethylmalonyl-CoA/hydroxybutyryl-CoA cycle (engineered)